Glycolysis / Gluconeogenesis in Bifidobacterium psychraerophilum LMG 21775
Subsystem of EMBL GEMs Bifidobacterium psychraerophilum LMG 21775, a genome-scale metabolic model of Bifidobacterium psychraerophilum LMG 21775. It holds 18 reactions and 22 genes.
The model file names no subsystems; reactions are grouped by the subsystem or pathway that their identifiers have in BiGG, VMH, KEGG or MetaCyc, so a group may be only a fragment of its pathway.

- Ethanol + Nicotinamide adenine dinucleotide phosphate <-> Acetaldehyde + H+ + Nicotinamide adenine dinucleotide phosphate - reduced in the cytosol. Alcohol dehydrogenase (ethanol, NADP) (EC 1.1.1.1, 1.1.1.184, 1.1.1.2), encoded by WP_033496284.1 or WP_033497095.1.
- D-Glycerate 2-phosphate <-> H2O + Phosphoenolpyruvate in the cytosol. Enolase (EC 4.2.1.11), encoded by WP_033495360.1.
- ADP + H+ + Phosphoenolpyruvate -> ATP + Pyruvate in the cytosol. Pyruvate kinase (EC 2.7.1.40), encoded by WP_033495403.1.
- L-Lactate + Nicotinamide adenine dinucleotide <-> H+ + Nicotinamide adenine dinucleotide - reduced + Pyruvate in the cytosol. L-lactate dehydrogenase (EC 1.1.1.27), encoded by WP_033497413.1 or WP_081884296.1.
- D-Fructose 1,6-bisphosphate <-> Dihydroxyacetone phosphate + Glyceraldehyde 3-phosphate in the cytosol. Fructose-bisphosphate aldolase (EC 4.1.2.13), encoded by WP_033497320.1.
- Dihydroxyacetone phosphate <-> Glyceraldehyde 3-phosphate in the cytosol. Triose-phosphate isomerase (EC 5.3.1.1), encoded by WP_033496353.1 or WP_033496355.1.
- Glyceraldehyde 3-phosphate + Nicotinamide adenine dinucleotide + Phosphate <-> 3-Phospho-D-glyceroyl phosphate + H+ + Nicotinamide adenine dinucleotide - reduced in the cytosol. Glyceraldehyde-3-phosphate dehydrogenase (EC 1.2.1.59), encoded by WP_033497790.1.
- 3-Phospho-D-glycerate + ATP <-> 3-Phospho-D-glyceroyl phosphate + ADP in the cytosol. Phosphoglycerate kinase (EC 2.7.2.3), encoded by WP_033496353.1.
- D-Fructose 1,6-bisphosphate + H2O -> D-Fructose 6-phosphate + Phosphate in the cytosol. Fructose-bisphosphatase (EC 3.1.3.11), encoded by WP_051921863.1.
- D-Glucose 6-phosphate <-> D-Fructose 6-phosphate in the cytosol. Glucose-6-phosphate isomerase (EC 5.3.1.9), encoded by WP_033497981.1.
- ATP + D-Glucose -> ADP + D-Glucose 6-phosphate + H+ in the cytosol. Hexokinase (D-glucose:ATP) (EC 2.7.1.2), encoded by WP_033497814.1 or WP_081884149.1 or WP_081884429.1.
- D-Glycerate 2-phosphate <-> 3-Phospho-D-glycerate in the cytosol. Phosphoglycerate mutase (EC 5.4.2.12), encoded by WP_033494826.1 or WP_033496242.1 or WP_033496338.1.
- Glycogen -> Branching glycogen in the cytosol. 1,4-alpha-glucan branching enzyme (glycogen -> bglycogen) (EC 2.4.1.18), encoded by WP_033495387.1.
- Branching glycogen + Phosphate -> D-Glucose 1-phosphate in the cytosol. Glycogen phosphorylase (EC 2.4.1.1), encoded by WP_033497699.1.
- ATP + D-Glucose 1-phosphate + H+ -> ADPglucose + Diphosphate in the cytosol. Glucose-1-phosphate adenylyltransferase (EC 2.7.7.27), encoded by WP_033496260.1.
- ADPglucose -> ADP + Glycogen + H+ in the cytosol. Glycogen synthase (ADPGlc) (EC 2.4.1.21), no gene assigned.
- Glycogen + Phosphate -> D-Glucose 1-phosphate in the cytosol. Glycogen phosphorylase, encoded by WP_033495387.1 or WP_033497699.1.
- Branching glycogen -> Glycogen in the cytosol. Glycogen debranching enzyme (bglycogen -> glycogen) (EC 2.4.1.18), encoded by WP_033495525.1.

Genes: WP_033496284.1, WP_033497095.1, WP_033495360.1, WP_033497320.1, WP_051921863.1, WP_033497790.1, WP_033495387.1, WP_033497699.1, WP_033495525.1, WP_033496260.1, WP_033497814.1, WP_081884149.1, WP_081884429.1, WP_033497413.1, WP_081884296.1, WP_033497981.1, WP_033496353.1, WP_033494826.1, WP_033496242.1, WP_033496338.1, WP_033495403.1, WP_033496355.1